Target: TRIM22
Organism: Homo sapiens
Evidence: text mining, prediction, high-throughput screens or automatic expansion of pathway diagrams; not curated as such by hand
Identifier: Q8IYM9
Protein name: E3 ubiquitin-protein ligase TRIM22

Text-mined or predicted regulation:
1. Transcription factors without a cited paper, each regulates transcription of TRIM22: CTCF, HNF4A [PAZAR, DoRothEA confidence D]; STAT2 [ARACNe-GTEx, ENCODE-proximal, ReMap, DoRothEA confidence C]